Organism: Hallella multisaccharivorax DSM 17128. Proteins placed by automatic annotation (unreviewed entries).

Sub-pathway: L-glutamate 5-semialdehyde from L-glutamate
Step 1 of 2: glutamate 5-kinase (EC 2.7.2.11). Genes: proB (Premu_0856, F8N717)
  L-glutamate + ATP = L-glutamyl 5-phosphate + ADP [RHEA:14877]
Step 2 of 2: glutamate-5-semialdehyde dehydrogenase (EC 1.2.1.41). Genes: proA (Premu_0862, F8N723)
  L-glutamate 5-semialdehyde + phosphate + NADP(+) = L-glutamyl 5-phosphate + NADPH + H(+) [RHEA:19541]

Sub-pathway: L-proline from L-glutamate 5-semialdehyde
Step 1 of 1: pyrroline-5-carboxylate reductase (EC 1.5.1.2). Genes: proC (Premu_0855, F8N716)
  L-proline + NAD(+) = (S)-1-pyrroline-5-carboxylate + NADH + 2 H(+) [RHEA:14105]
  L-proline + NADP(+) = (S)-1-pyrroline-5-carboxylate + NADPH + 2 H(+) [RHEA:14109]

Pathway: L-proline biosynthesis (amino-acid biosynthesis) in Hallella multisaccharivorax DSM 17128.
